Organism: Linnemannia elongata AG-77. Proteins placed by automatic annotation (unreviewed entries).

Member: succinate-semialdehyde dehydrogenase (NAD(+)) (EC 1.2.1.24); succinate-semialdehyde dehydrogenase [NAD(P)(+)] (EC 1.2.1.16); succinate-semialdehyde dehydrogenase (NADP(+)) (EC 1.2.1.79). Genes: K457DRAFT_72522 (A0A197K3X7)
  succinate semialdehyde + NAD(+) + H2O = succinate + NADH + 2 H(+) [RHEA:13217]
  succinate semialdehyde + NADP(+) + H2O = succinate + NADPH + 2 H(+) [RHEA:13213]

Pathway: 4-aminobutanoate degradation (amino-acid degradation) in Linnemannia elongata AG-77.
